Polyunsaturated fatty acid biosynthesis in Antrostomus carolinensis

Class: Lipid metabolism. Proteins placed by automatic annotation (unreviewed entries).

Member: very-long-chain 3-oxoacyl-CoA synthase (EC 2.3.1.199). Genes: ELOVL5 (N321_14301, A0A094K7Q8)
  a very-long-chain acyl-CoA + malonyl-CoA + H(+) = a very-long-chain 3-oxoacyl-CoA + CO2 + CoA [RHEA:32727]
  (5Z,8Z,11Z,14Z)-eicosatetraenoyl-CoA + malonyl-CoA + H(+) = (7Z,10Z,13Z,16Z)-3-oxodocosatetraenoyl-CoA + CO2 + CoA [RHEA:36475]
  (9Z,12Z,15Z)-octadecatrienoyl-CoA + malonyl-CoA + H(+) = (11Z,14Z,17Z)-3-oxoeicosatrienoyl-CoA + CO2 + CoA [RHEA:36523]
  (9Z,12Z)-octadecadienoyl-CoA + malonyl-CoA + H(+) = (11Z,14Z)-3-oxoicosa-11,14-dienoyl-CoA + CO2 + CoA [RHEA:36503]
  (9Z)-octadecenoyl-CoA + malonyl-CoA + H(+) = 3-oxo-(11Z)-eicosenoyl-CoA + CO2 + CoA [RHEA:36511]
  (6Z,9Z,12Z)-octadecatrienoyl-CoA + malonyl-CoA + H(+) = 3-oxo-(8Z,11Z,14Z)-eicosatrienoyl-CoA + CO2 + CoA [RHEA:35379]
  (6Z,9Z,12Z,15Z)-octadecatetraenoyl-CoA + malonyl-CoA + H(+) = 3-oxo-(8Z,11Z,14Z,17Z)-eicosatetraenoyl-CoA + CO2 + CoA [RHEA:35391]
  (9Z)-hexadecenoyl-CoA + malonyl-CoA + H(+) = 3-oxo-(11Z)-octadecenoyl-CoA + CO2 + CoA [RHEA:39675]
  (11Z)-octadecenoyl-CoA + malonyl-CoA + H(+) = 3-oxo-(13Z)-eicosenoyl-CoA + CO2 + CoA [RHEA:39679]
Other members. Genes: N321_00796 (A0A094K377)
